RNA processing > pre-mRNA splicing > U12-type-intron-specific minor spliceosome > splicing factor (RGH3)
Spirodela polyrhiza, MapMan bin assignment (PLAZA 5.0)

Identifier: 16.2.4.3
Parent bin: RNA processing > pre-mRNA splicing > U12-type-intron-specific minor spliceosome

Genes assigned to this bin (1):
- Spipo4G0075200
